A/V-type ATP synthase in Sellimonas intestinalis VE303-03

Genome GCF_023008365.1 (Clostridia); 8 of 8 orthologous groups present.

- NtpA, Archaeal/vacuolar-type H+-ATPase catalytic subunit A/Vma1 (COG1155; EC 7.1.2.2): K5I26_RS02010 (WP_024731557.1, 589 aa), K5I26_RS03190 (WP_205694921.1, 590 aa)
- NtpB, Archaeal/vacuolar-type H+-ATPase subunit B/Vma2 (COG1156; EC 7.1.2.2): K5I26_RS02005 (WP_024731558.1, 456 aa), K5I26_RS03185 (WP_024733992.1, 478 aa)
- NtpI, Archaeal/vacuolar-type H+-ATPase subunit I/STV1 (COG1269; EC 7.1.2.2): K5I26_RS02035 (WP_024731552.1, 672 aa), K5I26_RS03210 (WP_053768726.1, 646 aa)
- NtpE, Archaeal/vacuolar-type H+-ATPase subunit E/Vma4 (COG1390; EC 7.1.2.2): K5I26_RS02025 (WP_024731554.1, 197 aa), K5I26_RS03195 (WP_024733990.1, 195 aa)
- NtpD, Archaeal/vacuolar-type H+-ATPase subunit D/Vma8 (COG1394; EC 7.1.2.2): K5I26_RS02000 (WP_024731559.1, 220 aa), K5I26_RS03180 (WP_024733993.1, 205 aa)
- NtpF, Archaeal/vacuolar-type H+-ATPase subunit F/Vma7 (COG1436; EC 7.1.2.2): K5I26_RS02015 (WP_024731556.1, 106 aa), K5I26_RS03200 (WP_024733989.1, 102 aa)
- NtpC, Archaeal/vacuolar-type H+-ATPase subunit C/Vma6 (COG1527; EC 7.1.2.2): K5I26_RS02020 (WP_024731555.1, 323 aa), K5I26_RS03215 (WP_024733987.1, 348 aa)
- NtpH, Archaeal/vacuolar-type H+-ATPase subunit H (COG2811; EC 7.1.2.2): K5I26_RS02040 (WP_024731551.1, 102 aa)
